EMBL GEMs Lactobacillus bifermentans DSM 20003: Membrane Lipid Metabolism
Organism: Lactobacillus bifermentans DSM 20003
8 reactions and 11 genes.
The model file names no subsystems; reactions are grouped by the subsystem or pathway that their identifiers have in BiGG, VMH, KEGG or MetaCyc, so a group may be only a fragment of its pathway.

1. Acetyl-CoA C-acetyltransferase, EC 2.3.1.9
   2 Acetyl-CoA ⇌ Acetoacetyl-CoA + CoA  (cytosol)
   Genes: WP_057904466.1

2. Acetyl-CoA C-acyltransferase (butanoyl-CoA) (r), EC 2.3.1.9
   Acetyl-CoA + Butanoyl-CoA ⇌ 3-Oxohexanoyl-CoA + CoA  (cytosol)
   Genes: WP_057904466.1

3. Acetyl-CoA carboxylase, EC 6.4.1.2
   Acetyl-CoA + ATP + Bicarbonate → ADP + H+ + Malonyl-CoA + Phosphate  (cytosol)
   Genes: WP_057903570.1 and WP_057904089.1 and WP_057904090.1 and WP_057905673.1 and WP_057905676.1

4. Malonyl-CoA-ACP transacylase, EC 2.3.1.86
   Acyl carrier protein + Malonyl-CoA ⇌ CoA + Malonyl-[acyl-carrier protein]  (cytosol)
   Genes: WP_057904084.1 or (WP_057903663.1 and WP_057904084.1)

5. Beta-ketoacyl-ACP synthase, EC 2.3.1.86
   Acetyl-ACP + H+ + Malonyl-[acyl-carrier protein] → Acyl carrier protein + Acetoacetyl-ACP + CO2  (cytosol)
   Genes: WP_057904082.1 or WP_057904086.1 or WP_057905672.1

6. Acetyl-CoA ACP transacylase, EC 2.3.1.86
   Acyl carrier protein + Acetyl-CoA ⇌ Acetyl-ACP + CoA  (cytosol)
   Genes: WP_057904082.1 or WP_057905672.1 or (WP_057903663.1 and WP_057905672.1)

7. Beta-ketoacyl-ACP synthase (2), EC 2.3.1.180
   Acetyl-CoA + H+ + Malonyl-[acyl-carrier protein] → Acetoacetyl-ACP + CO2 + CoA  (cytosol)
   Genes: WP_057904082.1 or WP_057905672.1

8. Malonyl-ACP decarboxylase, EC 4.1.1.87
   H+ + Malonyl-[acyl-carrier protein] → Acetyl-ACP + CO2  (cytosol)
   Genes: WP_057904082.1 or WP_057905672.1